Tetrahydrofolate interconversion in Candidatus Protofrankia californiensis

Class: One-carbon metabolism. Proteins placed by automatic annotation (unreviewed entries).

Member: glycine hydroxymethyltransferase (EC 2.1.2.1). Genes: glyA1 (FDG2_4845, A0A1C3P8Z9)
  (6R)-5,10-methylene-5,6,7,8-tetrahydrofolate + glycine + H2O = (6S)-5,6,7,8-tetrahydrofolate + L-serine [RHEA:15481]
Member: methylenetetrahydrofolate reductase (NADH) (EC 1.5.1.54); methylenetetrahydrofolate reductase [NAD(P)H] (EC 1.5.1.20). Genes: FDG2_4713 (A0A1C3P7V7)
  (6S)-5-methyl-5,6,7,8-tetrahydrofolate + NAD(+) = (6R)-5,10-methylene-5,6,7,8-tetrahydrofolate + NADH + H(+) [RHEA:19821]
Member: methenyltetrahydrofolate cyclohydrolase (EC 3.5.4.9); methylenetetrahydrofolate dehydrogenase (NADP(+)) (EC 1.5.1.5). Genes: folD (FDG2_3733, A0A1C3P0L5)
  (6R)-5,10-methenyltetrahydrofolate + H2O = (6R)-10-formyltetrahydrofolate + H(+) [RHEA:23700]
  (6R)-5,10-methylene-5,6,7,8-tetrahydrofolate + NADP(+) = (6R)-5,10-methenyltetrahydrofolate + NADPH [RHEA:22812]
Other members. Genes: FDG2_0419 (A0A1C3NTN1), FDG2_3561 (A0A1C3NZT7)
